Organism: Rattus norvegicus
EC: 1.3.3.3

Reactions catalysed
Coproporphyrinogen III + Oxygen + 2 Hydrogen => Protoporphyrinogen IX + 2 Carbon dioxide + 2 Water

Function
Involved in the heme biosynthesis. Catalyzes the aerobic oxidative decarboxylation of propionate groups of rings A and B of coproporphyrinogen-III to yield the vinyl groups in protoporphyrinogen-IX (By similarity).

Enzyme or complex: Coproporphyrinogen-III oxidase, mitochondrial (Oxygen-dependent coproporphyrinogen-III oxidase, mitochondrial, Cpox, UniProt Q3B7D0)